Mitophagy - animal - Dalotia coriaria (greenhouse rove beetle)
KEGG pathway dcor04137
Organism: Dalotia coriaria (greenhouse rove beetle) (Eukaryotes > Animals > Insects > Coleoptera)
Projected from a reference pathway through KEGG orthologs, so not all of it need apply to this organism.
Only part of this genome's gene assignments is listed here.
Class: Cellular Processes > Transport and catabolism

## Interactions and regulation (reference wiring, genes placed by orthology)
  The complex of Tom40 + 135793511 [TOM20] activates 135797262 [SIAH1]/135797305 [SIAH1] and ari-1/135794506 [ARIH1].
  The complex of Tom40 + 135793511 [TOM20] activates park by phosphorylation.
  ari-1/135794506 [ARIH1] activates the complex of RpL40/RpS27A/Ubi-p63E + Marf by ubiquitination.
  135797262 [SIAH1]/135797305 [SIAH1] activates the complex of RpL40/RpS27A/Ubi-p63E + Marf by ubiquitination.
  park activates the complex of RpL40/RpS27A/Ubi-p63E + Marf by ubiquitination.
  park inhibits Marf.
  Marf binds Opa1.
  Usp30 inhibits Marf.
  BNIP3 binds 135803474 [GABARAP].
  135803400 [PHB2] binds 135803474 [GABARAP].
  Mon1 activates Rab7.

## Genes
  RpL40 (135791972): ubiquitin-large subunit ribosomal protein L40e [K02927]
  RpS27A (135800707): (RefSeq) LOW QUALITY PROTEIN: ubiquitin-ribosomal protein eS31 fusion protein [K02977]
  CkIIalpha (135797761): (RefSeq) casein kinase II subunit alpha isoform X1 [K03097; EC 2.7.11.1]
  CkIIbeta (135800492): casein kinase II subunit beta [K03115]
  eIF2alpha (135798343): translation initiation factor 2 subunit 1 [K03237]
  bsk (135796943): (RefSeq) stress-activated protein kinase JNK isoform X1 [K04440; EC 2.7.11.24]
  135797262: E3 ubiquitin-protein ligase SIAH1A-like [K04506; EC 2.3.2.27]
  135797305: E3 ubiquitin-protein ligase SIAH1A-like [K04506; EC 2.3.2.27]
  park (135796348): (RefSeq) E3 ubiquitin-protein ligase parkin isoform X1 [K04556; EC 2.3.2.31]
  135793913: tyrosine-protein kinase Src64B-like isoform X1 [K05704; EC 2.7.10.2]
  135802198: tyrosine-protein kinase Src64B-like isoform X1 [K05704; EC 2.7.10.2]
  Marf (135789699): mitofusin 2 [K06030; EC 3.6.5.-]
  135790587: GTPase KRas [K07827]
  Ras64B (135799520): (RefSeq) ras-like protein 2 [K07830]
  135804197: Ras-related protein M-Ras [K07831]
  Rab5 (135796290): (RefSeq) ras-related protein Rab-5B [K07888]
  Rab7 (135802256): (RefSeq) ras-related protein Rab-7a [K07897; EC 3.6.5.2]
  135803474: GABA(A) receptor-associated protein [K08341]
  Ubi-p63E (135799055): ubiquitin B/C [K08770]
  Tom40 (135793157): mitochondrial import receptor subunit TOM40 [K11518]
  Usp30 (135790763): (RefSeq) ubiquitin carboxyl-terminal hydrolase 30 homolog [K11851; EC 3.4.19.12]
  135794506: E3 ubiquitin-protein ligase ariadne-1-like [K11968; EC 2.3.2.31]
  ari-1 (135797718): (RefSeq) E3 ubiquitin-protein ligase ariadne-1 [K11968; EC 2.3.2.31]
  135798087: transitional endoplasmic reticulum ATPase TER94 [K13525]
  135801757: transitional endoplasmic reticulum ATPase TER94 [K13525]
  BNIP3 (135796962): BCL2/adenovirus E1B 19 kDa protein-interacting protein 3 [K15464]
  135801095: serine/threonine-protein phosphatase PGAM5 [K15637; EC 3.1.3.16]
  Opa1 (135796513): (RefSeq) LOW QUALITY PROTEIN: dynamin-like 120 kDa protein, mitochondrial [K17079; EC 3.6.5.5]
  135803400: prohibitin-2-like isoform X1 [K17081]
  135793511: mitochondrial import receptor subunit TOM20 [K17770]
  Fis1 (135796731): mitochondrial fission 1 protein [K17969]
  Mon1 (135798769): vacuolar fusion protein MON1 [K20195]
